D-glycero-D-manno-heptose 7-phosphate biosynthesis in Saccharicrinis carchari

Class: Carbohydrate biosynthesis. Proteins placed by automatic annotation (unreviewed entries).

Sub-pathway: D-glycero-alpha-D-manno-heptose 7-phosphate and D-glycero-beta-D-manno-heptose 7-phosphate from sedoheptulose 7-phosphate
Step 1 of 1: D-sedoheptulose-7-phosphate isomerase (EC 5.3.1.28). Genes: gmhA (SAMN06265379_103189, A0A521CIW3)
  2 D-sedoheptulose 7-phosphate = D-glycero-alpha-D-manno-heptose 7-phosphate + D-glycero-beta-D-manno-heptose 7-phosphate [RHEA:27489]
